Organism: Malus domestica
Source: MapMan bin assignment (PLAZA 5.0)

N-terminal myristoylation (3):
MD02G1082900 MD15G1211000 MD02G1083000

Cys-linked prenylation (6):
MD01G1126400, MD17G1034700, MD04G1007300, MD07G1196300, MD09G1034200, MD15G1135000

Cys-linked S-acylation (4):
MD10G1058600 MD02G1018500 MD05G1051300 MD15G1162500

Glycophosphatidylinositol (GPI) anchor addition (40):
MD09G1038400, MD16G1131900, MD15G1230700, MD03G1005200, MD12G1013200, MD12G1151800, MD14G1141900, MD12G1089200, MD04G1066500, MD02G1225800, MD17G1039500, MD11G1007700, MD11G1011600, MD13G1217900, MD06G1073700, MD10G1130600, MD17G1027000, MD13G1136600, MD04G1227700, MD10G1161200, MD03G1008000, MD14G1138800, MD06G1038100, MD12G1011000, MD05G1011700,
MD09G1027000, MD16G1223000, MD05G1127200, MD07G1088000, MD02G1114800, MD04G1023900, MD14G1081800, MD16G1270300, MD06G1059000, MD11G1006700, MD07G1151600, MD16G1262500, MD07G1151500, MD03G1008200, MD13G1260800

MapMan bin: Protein modification > lipidation
Identifier: 18.3
Parent bin: Protein modification
Child terms with annotated genes: Protein modification > lipidation > N-terminal myristoylation (3); Protein modification > lipidation > Cys-linked prenylation (6); Protein modification > lipidation > Cys-linked S-acylation (4); Protein modification > lipidation > glycophosphatidylinositol (GPI) anchor addition (40)
